# One carbon pool by folate - Burkholderia sola
KEGG pathway bsoa00670
Organism: Burkholderia sola (Prokaryotes > Bacteria > Betaproteobacteria > Burkholderia)
Genes are placed on KEGG's reference pathway by orthology. The organism may not use every step.
Only part of this genome's gene assignments is listed here.
Class: Metabolism > Metabolism of cofactors and vitamins

## Methionine degradation (module M00035, partly present)
1) L-Methionine => S-Adenosyl-L-methionine. Orthophosphate + Diphosphate + S-Adenosyl-L-methionine <=> ATP + L-Methionine + H2O (R00177, EC 2.5.1.6). Catalysed by S-adenosylmethionine synthetase: metK (ACVQKU_16045).
2) S-Adenosyl-L-methionine => S-Adenosyl-L-homocysteine. Reaction R04858.
3) S-Adenosyl-L-homocysteine => L-Homocysteine. S-Adenosyl-L-homocysteine + H2O <=> Adenosine + L-Homocysteine (R00192, EC 3.13.2.1). Catalysed by adenosylhomocysteinase: ahcY (ACVQKU_01205).
4) L-Serine + L-Homocysteine => L-Cystathionine. Reaction R01290.

## Further reactions
* 5,10-Methylenetetrahydrofolate <=> 5,10-Methenyltetrahydrofolate. 5,10-Methylenetetrahydrofolate + NADP+ <=> 5,10-Methenyltetrahydrofolate + NADPH (R01220, EC 1.5.1.5). Catalysed by methylenetetrahydrofolate dehydrogenase (NADP+) / methenyltetrahydrofolate cyclohydrolase: folD (ACVQKU_11185).
* 5,10-Methenyltetrahydrofolate <=> 10-Formyltetrahydrofolate. 5,10-Methenyltetrahydrofolate + H2O <=> 10-Formyltetrahydrofolate + H+ (R01655, EC 3.5.4.9). Catalysed by methylenetetrahydrofolate dehydrogenase (NADP+) / methenyltetrahydrofolate cyclohydrolase: folD.
* Choline => Betaine aldehyde. Choline + Acceptor <=> Betaine aldehyde + Reduced acceptor (R01025, EC 1.1.99.1). Catalysed by choline dehydrogenase: betA (ACVQKU_22230).
* Tetrahydrofolate <=> 5,10-Methylenetetrahydrofolate. [Protein]-S8-aminomethyldihydrolipoyllysine + Tetrahydrofolate <=> Dihydrolipoylprotein + 5,10-Methylenetetrahydrofolate + Ammonia (R04125, EC 2.1.2.10). Catalysed by glycine cleavage system T protein (aminomethyltransferase): gcvT (ACVQKU_00800).
* 5,10-Methenyltetrahydrofolate => Folinic acid. Folinic acid <=> 5,10-Methenyltetrahydrofolate + H2O (R02300, EC 2.1.2.10). Catalysed by glycine cleavage system T protein (aminomethyltransferase): gcvT.
* 10-Formyltetrahydrofolate => Tetrahydrofolate. 10-Formyltetrahydrofolate + H2O <=> Formate + Tetrahydrofolate (R00944, EC 3.5.1.10). Catalysed by formyltetrahydrofolate deformylase: purU (ACVQKU_14520), purU (ACVQKU_22385).
* 10-Formyltetrahydrofolate <=> Tetrahydrofolate. 10-Formyltetrahydrofolate + 1-(5'-Phosphoribosyl)-5-amino-4-imidazolecarboxamide <=> Tetrahydrofolate + 1-(5'-Phosphoribosyl)-5-formamido-4-imidazolecarboxamide (R04560, EC 2.1.2.3). Catalysed by phosphoribosylaminoimidazolecarboxamide formyltransferase / IMP cyclohydrolase: purH (ACVQKU_03335).

## Other genes on the map
* lpdA (ACVQKU_05980): dihydrolipoyl dehydrogenase [K00382; EC 1.8.1.4]
* lpdA (ACVQKU_07440): dihydrolipoyl dehydrogenase [K00382; EC 1.8.1.4]
* lpdA (ACVQKU_11160): dihydrolipoyl dehydrogenase [K00382; EC 1.8.1.4]
* gcvH (ACVQKU_00795): glycine cleavage system H protein [K02437]
